Pathway: Caprolactam degradation - Rhizobium tropici
KEGG pathway rtr00930
Organism: Rhizobium tropici (Prokaryotes > Bacteria > Alphaproteobacteria > Rhizobium)
Genes are placed on KEGG's reference pathway by orthology. The organism may not use every step.
Class: Metabolism > Xenobiotics biodegradation and metabolism

## Reactions
* epsilon-Caprolactone => 6-Hydroxyhexanoic acid. epsilon-Caprolactone + H2O <=> 6-Hydroxyhexanoic acid (R03751, EC 3.1.1.17). Catalysed by gluconolactonase: RTCIAT899_CH03145, RTCIAT899_PC05420, RTCIAT899_PC05735.
* 5-Carboxy-2-pentenoyl-CoA => (3S)-3-Hydroxyadipyl-CoA. 5-Carboxy-2-pentenoyl-CoA + H2O <=> (3S)-3-Hydroxyadipyl-CoA (R06942, EC 4.2.1.17). Catalysed by enoyl-CoA hydratase: RTCIAT899_CH02205; 3-hydroxyacyl-CoA dehydrogenase / enoyl-CoA hydratase / 3-hydroxybutyryl-CoA epimerase: RTCIAT899_CH03060.
* (3S)-3-Hydroxyadipyl-CoA => 3-Oxoadipyl-CoA. (3S)-3-Hydroxyadipyl-CoA + NAD+ <=> 3-Oxoadipyl-CoA + NADH + H+ (R06941, EC 1.1.1.35). Catalysed by 3-hydroxyacyl-CoA dehydrogenase / enoyl-CoA hydratase / 3-hydroxybutyryl-CoA epimerase: RTCIAT899_CH03060.
* Cyclohexyl isocyanide => N-Cyclohexylformamide. N-Cyclohexylformamide <=> Cyclohexyl isocyanide + H2O (R05771, EC 4.2.1.103). Catalysed by cyclohexyl-isocyanide hydratase: RTCIAT899_PC03145.

## Compounds on the reference map, across all species
Cyclohexanone; Cyclohexylamine; Cyclohexanol; 2-Hydroxycyclohexan-1-one; N-(6-Aminohexanoyl)-6-aminohexanoate; epsilon-Caprolactone; 3-Oxoadipyl-CoA; 6-Aminohexanoate; Cyclohexylsulfamate; 6-Hydroxyhexan-6-olide; trans-1,2-Cyclohexanediol; 1,8-Diazacyclotetradecane-2,9-dione; Adipate semialdehyde; 6-Hydroxyhexanoic acid; Adipate; Cyclohexane-1,2-dione; epsilon-Caprolactam; Cyclohexane; N-Cyclohexylformamide; Cyclohexyl isocyanide; cis-1,2-Cyclohexanediol; Adipyl-CoA; 5-Carboxy-2-pentenoyl-CoA; (3S)-3-Hydroxyadipyl-CoA; [N-(6-Aminohexanoyl)]n; 6-Aminohexanoate cyclic oligomer

## Related pathways
* Benzoate degradation
